Organism: Arabidopsis lyrata
Source: PlantRegMap
Method: promoter scan with the factor's binding motif, no further support

Genes with the motif in their promoter (146):
315017, 316029, 320377, 320449, 320744, 323329, 324165, 324277, 325400, 328285, 329539, 330947, 331329, 335585, 336830, 340056, 342380, 343397, 347406, 349916, 352015, 358337, 470642, 470872, 470934,
471087, 471711, 471775, 471935, 472603, 473659, 474200, 474542, 474973, 475104, 476510, 477433, 477479, 478013, 478122, 478124, 478201, 479117, 479998, 480128, 480911, 482744, 483012, 483062, 484002,
484955, 485222, 487101, 487613, 487629, 488201, 488540, 488771, 489059, 489122, 489137, 489418, 490253, 491107, 491609, 492664, 493634, 494662, 495608, 496141, 496142, 496691, 496819, 496820, 497035,
497511, 888153, 889524, 890208, 891584, 892438, 897197, 897252, 897260, 900354, 905412, 908088, 909883, 912287, 914784, 915098, 916715, 916865, 920730, 922585, 923663, 923753, 923838, 924040, 924910,
925049, 925760, 926679, 927402, 929180, 929326, 929690, 930328, 930329, 930838, 932493, 933364, 933891, 933960, 933966, 934969, 935030, 935653, 935696, 935788, 936134, 936494, 936731, 937220, 938199,
938612, 939997, 940065, 940597, 940600, 941600, 941635, 942110, 942630, 942931, 943050, 946300, 946937, 947059, 947478, 947784, 950025, 950310, 951745, 951746, 951801

Regulon: 937966 targets
